Organism: Zea mays
Source: MapMan bin assignment (MapMan store resource 537)

Genes assigned to this bin (1):
- LOC100283587 (3-hydroxyisobutyrate dehydrogenase)

MapMan bin: Amino acid metabolism > amino acid degradation > branched-chain amino acids > isoleucine > 3-hydroxypropionate dehydrogenase
Identifier: 4.6.7.7.1
Parent bin: Amino acid metabolism > amino acid degradation > branched-chain amino acids > isoleucine
